Organism: Reinekea thalattae. Proteins placed by automatic annotation (unreviewed entries).

Sub-pathway: CMP-3-deoxy-D-manno-octulosonate from 3-deoxy-D-manno-octulosonate and CTP
Step 1 of 1: 3-deoxy-manno-octulosonate cytidylyltransferase (EC 2.7.7.38). Genes: kdsB (FME95_02880, A0A5C8Z880)
  3-deoxy-alpha-D-manno-oct-2-ulosonate + CTP = CMP-3-deoxy-beta-D-manno-octulosonate + diphosphate [RHEA:23448]

Pathway: CMP-3-deoxy-D-manno-octulosonate biosynthesis (nucleotide-sugar biosynthesis) in Reinekea thalattae.
